Organism: Manihot esculenta
Source: MapMan bin assignment (MapMan store resource 540)

Genes assigned to this bin (1):
- LOC110624115 (protein HESO1)

MapMan bin: RNA processing > mRNA silencing > miRNA pathway > miRNA degradation > uridylyltransferase (HESO1)
Identifier: 16.5.2.3.1
Parent bin: RNA processing > mRNA silencing > miRNA pathway > miRNA degradation
